Organism: Capsicum annuum
Source: MapMan bin assignment (PLAZA 5.0)

Steroid 22-alpha-hydroxylase (1):
CAN.G358.100

Steroid 3-dehydrogenase (1):
CAN.G19.19

Steroid 5-alpha-reductase (3):
CAN.G1195.9, CAN.G284.7, CAN.G1195.8

3-epi-6-deoxocathasterone 23-monooxygenase (1):
CAN.G358.23

6-deoxocastasterone 6-oxidase (2):
CAN.G497.79, CAN.G93.52

MapMan bin: Phytohormone action > brassinosteroid > biosynthesis
Identifier: 11.3.1
Parent bin: Phytohormone action > brassinosteroid
Child terms with annotated genes: Phytohormone action > brassinosteroid > biosynthesis > steroid 22-alpha-hydroxylase (DWF4) (1); Phytohormone action > brassinosteroid > biosynthesis > steroid 3-dehydrogenase (CPD) (1); Phytohormone action > brassinosteroid > biosynthesis > steroid 5-alpha-reductase (DET2) (3); Phytohormone action > brassinosteroid > biosynthesis > 3-epi-6-deoxocathasterone 23-monooxygenase (1); Phytohormone action > brassinosteroid > biosynthesis > 6-deoxocastasterone 6-oxidase (BR6OX) (2)
